7,8-dihydroneopterin triphosphate biosynthesis in Fervidobacterium pennivorans DSM 9078

Class: Cofactor biosynthesis. Proteins placed by automatic annotation (unreviewed entries).

Sub-pathway: 7,8-dihydroneopterin triphosphate from GTP
Step 1 of 1: GTP cyclohydrolase I (EC 3.5.4.16). Genes: folE2 (Ferpe_0898, H9UBW7)
  GTP + H2O = 7,8-dihydroneopterin 3'-triphosphate + formate + H(+) [RHEA:17473]
